ADP-L-glycero-beta-D-manno-heptose biosynthesis in Caballeronia arvi

Class: Nucleotide-sugar biosynthesis. Proteins placed by automatic annotation (unreviewed entries).

Sub-pathway: ADP-L-glycero-beta-D-manno-heptose from D-glycero-beta-D-manno-heptose 7-phosphate
Step 4 of 4: ADP-glyceromanno-heptose 6-epimerase (EC 5.1.3.20). Genes: hldD (AWB74_05281, A0A158KAG4)
  ADP-D-glycero-beta-D-manno-heptose = ADP-L-glycero-beta-D-manno-heptose [RHEA:17577]
